# Carbohydrate metabolism

Organism: Digitaria exilis
Source: MapMan bin assignment (PLAZA 5.0)

Carbohydrate metabolism > sucrose metabolism (95):
Dexi1A01G0000630, Dexi1A01G0001340, Dexi1A01G0006820, Dexi1A01G0016010, Dexi1A01G0016550, Dexi1A01G0032310, Dexi1B01G0000530, Dexi1B01G0001330, Dexi1B01G0006460, Dexi1B01G0014880, Dexi1B01G0015480, Dexi1B01G0031490, Dexi2A01G0025470, Dexi2A01G0032980, Dexi2B01G0024070, Dexi2B01G0031770, Dexi3A01G0006840, Dexi3A01G0011110, Dexi3A01G0012580, Dexi3A01G0013620, Dexi3A01G0018570, Dexi3B01G0006830, Dexi3B01G0011260, Dexi3B01G0012750, Dexi3B01G0013870,
Dexi3B01G0018990, Dexi4A01G0006830, Dexi4A01G0008710, Dexi4A01G0009340, Dexi4A01G0010580, Dexi4A01G0017080, Dexi4A01G0018640, Dexi4A01G0024480, Dexi4B01G0007150, Dexi4B01G0009710, Dexi4B01G0010900, Dexi4B01G0016820, Dexi4B01G0023790, Dexi5A01G0000310, Dexi5A01G0003480, Dexi5A01G0006510, Dexi5A01G0015070, Dexi5A01G0016070, Dexi5A01G0025510, Dexi5A01G0026530, Dexi5A01G0032170, Dexi5A01G0033440, Dexi5A01G0035210, Dexi5A01G0036840, Dexi5A01G0038350,
Dexi5B01G0000300, Dexi5B01G0003530, Dexi5B01G0007020, Dexi5B01G0015230, Dexi5B01G0016290, Dexi5B01G0026760, Dexi5B01G0032330, Dexi5B01G0033640, Dexi5B01G0035210, Dexi5B01G0036730, Dexi5B01G0038240, Dexi6A01G0001380, Dexi6B01G0001200, Dexi7A01G0005940, Dexi7A01G0005950, Dexi7A01G0005970, Dexi7A01G0005980, Dexi7A01G0006710, Dexi7A01G0013870, Dexi7A01G0015050, Dexi7A01G0021990, Dexi7A01G0022000, Dexi7A01G0022020, Dexi7B01G0006830, Dexi7B01G0006840,
Dexi7B01G0006850, Dexi7B01G0006860, Dexi7B01G0007690, Dexi7B01G0014690, Dexi7B01G0022760, Dexi8A01G0007900, Dexi8B01G0004200, Dexi8B01G0006830, Dexi9A01G0009690, Dexi9A01G0011380, Dexi9A01G0033100, Dexi9A01G0036350, Dexi9A01G0038570, Dexi9B01G0006610, Dexi9B01G0009320, Dexi9B01G0010920, Dexi9B01G0024610, Dexi9B01G0031880, Dexi9B01G0035050, Dexi9B01G0037510

Carbohydrate metabolism > gluconeogenesis (11):
Dexi2A01G0028620, Dexi2B01G0027430, Dexi3A01G0024360, Dexi3B01G0025040, Dexi5A01G0033440, Dexi5B01G0033640, Dexi9A01G0031420, Dexi9A01G0040960, Dexi9B01G0030280, Dexi9B01G0040060, Dexi9B01G0040070

Carbohydrate metabolism > fermentation (11):
Dexi1A01G0000600 Dexi1A01G0000610 Dexi1B01G0000510 Dexi1B01G0025110 Dexi2B01G0036440 Dexi4A01G0011050 Dexi4B01G0011330 Dexi8A01G0008890 Dexi8A01G0008900 Dexi8B01G0007770 Dexi8B01G0007780

Carbohydrate metabolism > plastidial glycolysis (31):
- Dexi1A01G0005740
- Dexi1A01G0028940
- Dexi1B01G0005430
- Dexi2A01G0004980
- Dexi2A01G0016380
- Dexi2B01G0004430
- Dexi2B01G0015400
- Dexi2B01G0016520
- Dexi2B01G0022980
- Dexi3A01G0019940
- Dexi3B01G0020550
- Dexi4A01G0008810
- Dexi4A01G0020110
- Dexi4B01G0009140
- Dexi5A01G0009190
- Dexi5B01G0009630
- Dexi5B01G0022460
- Dexi6A01G0014640
- Dexi6B01G0012920
- Dexi8A01G0004670
- Dexi8B01G0004080
- Dexi9A01G0005260
- Dexi9A01G0013790
- Dexi9A01G0023870
- Dexi9B01G0005050
- Dexi9B01G0014840
- Dexi9B01G0023270
- DexiUA01G0013610
- DexiUA01G0015830
- DexiUA01G0022050
- DexiUA01G0022100

Carbohydrate metabolism > nucleotide sugar biosynthesis (103):
Dexi5B01G0032560, Dexi6A01G0002700, Dexi5A01G0031890, Dexi3A01G0009250, Dexi9A01G0043490, DexiUA01G0003860, Dexi1A01G0025460, DexiUA01G0026160, Dexi9B01G0007700, Dexi7B01G0019390, Dexi9A01G0026000, Dexi5A01G0014580, Dexi3A01G0006770, Dexi5B01G0032100, Dexi2A01G0015080, Dexi1A01G0023260, Dexi9A01G0025750, Dexi5B01G0039790, DexiUA01G0018260, Dexi4B01G0018890, DexiUA01G0004890, Dexi7B01G0022400, Dexi9B01G0011780, Dexi2A01G0023870, Dexi5B01G0014790,
DexiUA01G0011910, Dexi7A01G0018300, Dexi3A01G0001810, Dexi3B01G0026920, Dexi9A01G0025660, Dexi2B01G0000730, DexiUA01G0010520, Dexi3A01G0014430, Dexi9A01G0016730, Dexi9B01G0040420, Dexi9A01G0039640, Dexi9B01G0038640, Dexi4B01G0002720, Dexi5A01G0001780, Dexi2B01G0002720, Dexi1B01G0028690, Dexi4B01G0004350, Dexi8A01G0001860, DexiUA01G0026170, Dexi1A01G0003890, Dexi2B01G0035340, Dexi5A01G0032420, Dexi9A01G0039410, Dexi7A01G0021750, Dexi4A01G0002510,
Dexi4A01G0022570, Dexi2B01G0014080, Dexi2B01G0022500, Dexi7A01G0018990, Dexi6A01G0007550, Dexi5B01G0032090, Dexi7B01G0019790, Dexi1A01G0010140, Dexi9A01G0049220, Dexi2B01G0002510, Dexi9B01G0038390, Dexi9A01G0008140, DexiUA01G0003120, Dexi7A01G0018630, Dexi4A01G0019420, Dexi9B01G0042740, Dexi2B01G0020890, Dexi6B01G0010280, Dexi8B01G0001730, Dexi6A01G0012060, Dexi3B01G0009370, Dexi3B01G0014640, Dexi2B01G0036110, Dexi9A01G0039630, Dexi1B01G0004810,
Dexi5B01G0001820, DexiUA01G0021610, Dexi2A01G0032690, Dexi5A01G0014570, Dexi2A01G0036710, Dexi3B01G0001820, Dexi4A01G0015390, Dexi9B01G0039250, Dexi5A01G0040110, Dexi2A01G0000770, Dexi4A01G0019410, Dexi2A01G0037120, Dexi4A01G0022670, Dexi2B01G0031480, Dexi3B01G0006740, Dexi9B01G0011510, Dexi2A01G0002690, DexiUA01G0011710, Dexi5A01G0031880, Dexi1B01G0022250, Dexi6B01G0002610, Dexi4A01G0006450, Dexi4B01G0022130, Dexi9B01G0037070, Dexi9A01G0038140,
Dexi4B01G0018880, Dexi9A01G0040140, Dexi9B01G0038650

Carbohydrate metabolism > starch metabolism (105):
- Dexi1A01G0003330
- Dexi1A01G0006910
- Dexi1A01G0015630
- Dexi1B01G0001850
- Dexi1B01G0003430
- Dexi1B01G0006580
- Dexi1B01G0014670
- Dexi1B01G0027180
- Dexi2A01G0008540
- Dexi2A01G0010490
- Dexi2A01G0013460
- Dexi2A01G0013470
- Dexi2A01G0019570
- Dexi2A01G0019590
- Dexi2A01G0019610
- Dexi2A01G0020070
- Dexi2A01G0029220
- Dexi2A01G0033900
- Dexi2A01G0036070
- Dexi2B01G0007730
- Dexi2B01G0009840
- Dexi2B01G0011620
- Dexi2B01G0012630
- Dexi2B01G0013420
- Dexi2B01G0018330
- Dexi2B01G0018350
- Dexi2B01G0018370
- Dexi2B01G0018830
- Dexi2B01G0019120
- Dexi2B01G0028090
- Dexi2B01G0032650
- Dexi2B01G0034750
- Dexi3A01G0013280
- Dexi3A01G0015520
- Dexi3A01G0018050
- Dexi3A01G0035780
- Dexi3B01G0012090
- Dexi3B01G0013570
- Dexi3B01G0015780
- Dexi3B01G0018490
- Dexi3B01G0037660
- Dexi4A01G0002100
- Dexi4A01G0004380
- Dexi4A01G0011570
- Dexi4A01G0015370
- Dexi4A01G0019570
- Dexi4A01G0024210
- Dexi4B01G0002240
- Dexi4B01G0006490
- Dexi4B01G0011780
- Dexi4B01G0019090
- Dexi4B01G0023580
- Dexi5A01G0004300
- Dexi5A01G0007780
- Dexi5A01G0021220
- Dexi5A01G0025140
- Dexi5A01G0025150
- Dexi5B01G0004370
- Dexi5B01G0008300
- Dexi5B01G0021300
- Dexi5B01G0025380
- Dexi5B01G0025390
- Dexi5B01G0032890
- Dexi6A01G0006420
- Dexi6A01G0011540
- Dexi6A01G0012260
- Dexi6A01G0016510
- Dexi6A01G0016530
- Dexi6B01G0005840
- Dexi6B01G0005860
- Dexi6B01G0009620
- Dexi6B01G0010500
- Dexi6B01G0014610
- Dexi7A01G0005470
- Dexi7A01G0005710
- Dexi7A01G0017920
- Dexi7A01G0019340
- Dexi7A01G0023470
- Dexi7B01G0006390
- Dexi7B01G0006630
- Dexi7B01G0018570
- Dexi7B01G0020140
- Dexi7B01G0024090
- Dexi9A01G0008120
- Dexi9A01G0009730
- Dexi9A01G0021310
- Dexi9A01G0022580
- Dexi9A01G0025560
- Dexi9A01G0025900
- Dexi9A01G0028610
- Dexi9A01G0047540
- Dexi9A01G0049050
- Dexi9B01G0007670
- Dexi9B01G0009380
- Dexi9B01G0015460
- Dexi9B01G0020800
- Dexi9B01G0022030
- Dexi9B01G0027500
- Dexi9B01G0046880
- Dexi9B01G0048500
- DexiUA01G0003220
- DexiUA01G0004930
- DexiUA01G0010510
- DexiUA01G0018080
- DexiUA01G0023140

Carbohydrate metabolism > trehalose metabolism (25):
- Dexi1A01G0022440
- Dexi1A01G0028880
- Dexi1B01G0021370
- Dexi1B01G0026580
- Dexi2A01G0016170
- Dexi2A01G0033780
- Dexi2B01G0015160
- Dexi2B01G0025440
- Dexi2B01G0032520
- Dexi2B01G0032530
- Dexi3A01G0005360
- Dexi3B01G0005350
- Dexi4A01G0008670
- Dexi4B01G0009060
- Dexi6A01G0012940
- Dexi6B01G0011130
- Dexi9A01G0029430
- Dexi9A01G0031140
- Dexi9A01G0033880
- Dexi9B01G0028270
- Dexi9B01G0030010
- Dexi9B01G0032700
- DexiUA01G0017290
- DexiUA01G0021970
- DexiUA01G0022000

Carbohydrate metabolism > oligosaccharide metabolism (14):
Dexi9A01G0037460, Dexi2A01G0037110, Dexi4A01G0005360, Dexi8B01G0015630, Dexi6A01G0017120, Dexi4A01G0005340, Dexi5B01G0005350, Dexi9B01G0036310, Dexi6B01G0015780, DexiUA01G0020720, Dexi8A01G0017430, Dexi4B01G0005460, Dexi2A01G0007200, Dexi4B01G0005440

Carbohydrate metabolism > sorbitol metabolism (5):
Dexi1B01G0002090, Dexi1B01G0002080, Dexi6B01G0019310, Dexi6A01G0020290, Dexi1A01G0002050

Carbohydrate metabolism > mannose metabolism (22):
- Dexi1A01G0002050
- Dexi1B01G0002080
- Dexi1B01G0002090
- Dexi2A01G0011260
- Dexi2B01G0010600
- Dexi3A01G0016020
- Dexi3B01G0016340
- Dexi4A01G0000570
- Dexi4A01G0000580
- Dexi4A01G0009440
- Dexi4A01G0009460
- Dexi4B01G0000670
- Dexi4B01G0000680
- Dexi4B01G0009810
- Dexi5A01G0008230
- Dexi5B01G0008730
- Dexi8A01G0014180
- Dexi8B01G0012930
- Dexi9A01G0028450
- Dexi9A01G0028460
- Dexi9B01G0027320
- Dexi9B01G0027330

Carbohydrate metabolism > galactose metabolism (2):
Dexi9B01G0002140, Dexi9A01G0002390

Carbohydrate metabolism > ribose metabolism (2):
Dexi5B01G0022750, Dexi5A01G0022520

Carbohydrate metabolism > oxidative pentose phosphate pathway (36):
Dexi2A01G0023960, Dexi2A01G0032620, Dexi4B01G0002300, Dexi2B01G0022600, DexiUA01G0026180, Dexi6A01G0020430, Dexi9A01G0037430, Dexi2B01G0004150, Dexi9B01G0031250, Dexi9A01G0032480, Dexi4A01G0002190, Dexi2B01G0021060, Dexi7B01G0003450, DexiUA01G0011760, Dexi6B01G0019510, Dexi7A01G0010490, Dexi7B01G0006190, Dexi7A01G0001860, Dexi7A01G0005270, Dexi1B01G0018190, Dexi9A01G0032600, Dexi9B01G0031400, Dexi7B01G0011320, Dexi2B01G0031400, DexiUA01G0026070,
Dexi3B01G0022640, Dexi5A01G0037370, Dexi1A01G0019560, DexiUA01G0016570, Dexi4B01G0000920, Dexi2A01G0004600, Dexi2A01G0022540, Dexi9B01G0036260, Dexi7B01G0002560, Dexi4A01G0000820, Dexi9A01G0037440

Identifier: 3
Child terms with annotated genes: Carbohydrate metabolism > sucrose metabolism (95); Carbohydrate metabolism > gluconeogenesis (11); Carbohydrate metabolism > fermentation (11); Carbohydrate metabolism > plastidial glycolysis (31); Carbohydrate metabolism > nucleotide sugar biosynthesis (103); Carbohydrate metabolism > starch metabolism (105); Carbohydrate metabolism > trehalose metabolism (25); Carbohydrate metabolism > oligosaccharide metabolism (14); Carbohydrate metabolism > sorbitol metabolism (5); Carbohydrate metabolism > mannose metabolism (22); Carbohydrate metabolism > galactose metabolism (2); Carbohydrate metabolism > ribose metabolism (2); Carbohydrate metabolism > oxidative pentose phosphate pathway (36)
